lipid IVA biosynthesis

Organism: Oryza rufipogon
Source: OrufipogonCyc enzyme list, placed on PMN pathways by enzyme name (computationally predicted pathway/genome database)

Reactions in order:
1. UDP-N-acetyl-α-D-glucosamine + a (3R)-3-hydroxytetradecanoyl-[acp] => UDP-3-O-[(3R)-3-hydroxymyristoyl]-N-acetyl-α-D-glucosamine + a soluble [acyl-carrier protein] (EC 2.3.1.129; UDPNACETYLGLUCOSAMACYLTRANS-RXN)
   enzyme: UDP-N-acetylglucosamine acyltransferase, encoded by ORUFI01G32330
2. UDP-3-O-[(3R)-3-hydroxymyristoyl]-N-acetyl-α-D-glucosamine + H2O => UDP-3-O-[(3R)-3-hydroxymyristoyl]-α-D-glucosamine + acetate (EC 3.5.1.108; UDPACYLGLCNACDEACETYL-RXN)
   enzyme: UDP-3-O-acyl-N-acetylglucosamine deacetylase, encoded by ORUFI03G09070
3. a (3R)-3-hydroxytetradecanoyl-[acp] + UDP-3-O-[(3R)-3-hydroxymyristoyl]-α-D-glucosamine => UDP-2-N,3-O-bis[(3R)-3-hydroxytetradecanoyl]-α-D-glucosamine + a soluble [acyl-carrier protein] + H+ (EC 2.3.1.191; UDPHYDROXYMYRGLUCOSAMNACETYLTRANS-RXN)
   enzyme: UDP-3-O-(3-hydroxymyristoyl)glucosamine N-acyltransferase, encoded by ORUFI07G02050
4. H2O + UDP-2-N,3-O-bis[(3R)-3-hydroxytetradecanoyl]-α-D-glucosamine => 2 H+ + lipid X (E. coli) + UMP (EC 3.6.1.54; LIPIDXSYNTHESIS-RXN)
   no enzyme is linked to this step in the database
5. lipid X (E. coli) + UDP-2-N,3-O-bis[(3R)-3-hydroxytetradecanoyl]-α-D-glucosamine => lipid A disaccharide (E. coli) + UDP + H+ (EC 2.4.1.182; LIPIDADISACCHARIDESYNTH-RXN)
   enzyme: lipid A disaccharide synthase, encoded by ORUFI01G34260
6. lipid A disaccharide (E. coli) + ATP => lipid IVA (E. coli) + ADP + H+ (EC 2.7.1.130; TETRAACYLDISACC4KIN-RXN)
   enzyme: tetraacyldisaccharide 4'-kinase, encoded by ORUFI07G00210

Genes (5): ORUFI01G32330, ORUFI03G09070, ORUFI07G02050, ORUFI01G34260, ORUFI07G00210

Identifier: NAGLIPASYN-PWY
Synonyms: lipid-A-precursor biosynthesis (E. coli)
Pathway class: Lipid IVA Biosynthesis
Linked pathways: UDP-N-acetyl-α-D-glucosamine -> UDP-N-acetyl-D-glucosamine biosynthesis I; lipid IVA (E. coli) -> Kdo transfer to lipid IVA I; a (3R)-3-hydroxytetradecanoyl-[acp] -> palmitate biosynthesis II (bacteria and plants)
Evidence in the reference record: experimental

Summary (from the reference record of this pathway):
Lipid A is a major cell envelop component of Gram-negative bacteria. There is no evidence of existence of lipid A in plants. However many gene homologous of the pathway have been identified from the Arabidopsis genome. It suggests that plants may use a similar pathway in synthesizing structural-similar compounds.
